Respiratory complex III (cytochrome b-c1) in Arabidopsis lyrata

Organism: Arabidopsis lyrata. PlantSEED functional roles with their genes and reactions; genes were assigned by protein similarity to curated Arabidopsis enzymes.

Putative ubiquinol-cytochrome c reductase complex core protein I (subunit COR1)
  genes: 474319, 479109
  4 H+ [inside] + 2 Cytochrome c3+ [inside] + Ubiquinol-8 [inside] <=> 4 H+ [outside] + 2 Cytochrome c2+ [inside] + Ubiquinone-8 [inside]
Putative ubiquinol-cytochrome c reductase complex core protein II (subunit COR2)
  genes: 909526, 896168
  4 H+ [inside] + 2 Cytochrome c3+ [inside] + Ubiquinol-8 [inside] <=> 4 H+ [outside] + 2 Cytochrome c2+ [inside] + Ubiquinone-8 [inside]
Ubiquinol-cytochrome C reductase iron-sulfur subunit (EC 1.10.2.2)
  genes: 488163, 909296
  4 H+ [inside] + 2 Cytochrome c3+ [inside] + Ubiquinol-8 [inside] <=> 4 H+ [outside] + 2 Cytochrome c2+ [inside] + Ubiquinone-8 [inside]
Ubiquinol-cytochrome c reductase complex subunit 6 (hinge protein)
  genes: 879802, 864527
  4 H+ [inside] + 2 Cytochrome c3+ [inside] + Ubiquinol-8 [inside] <=> 4 H+ [outside] + 2 Cytochrome c2+ [inside] + Ubiquinone-8 [inside]
Ubiquinol-cytochrome c reductase complex subunit 7
  genes: 862945, 913201
  4 H+ [inside] + 2 Cytochrome c3+ [inside] + Ubiquinol-8 [inside] <=> 4 H+ [outside] + 2 Cytochrome c2+ [inside] + Ubiquinone-8 [inside]
Ubiquinol-cytochrome c reductase complex subunit 8 (ubiquinone-binding protein QP-C)
  genes: 897280, 487332
  4 H+ [inside] + 2 Cytochrome c3+ [inside] + Ubiquinol-8 [inside] <=> 4 H+ [outside] + 2 Cytochrome c2+ [inside] + Ubiquinone-8 [inside]
Ubiquinol-cytochrome c reductase complex subunit 9
  genes: 906650
  4 H+ [inside] + 2 Cytochrome c3+ [inside] + Ubiquinol-8 [inside] <=> 4 H+ [outside] + 2 Cytochrome c2+ [inside] + Ubiquinone-8 [inside]
ubiquinol cytochrome C oxidoreductase, cytochrome C1 subunit
  genes: 484506, 916147
  4 H+ [inside] + 2 Cytochrome c3+ [inside] + Ubiquinol-8 [inside] <=> 4 H+ [outside] + 2 Cytochrome c2+ [inside] + Ubiquinone-8 [inside]

Class: Energy